Organism: Aliivibrio fischeri ES114. Proteins placed by automatic annotation (unreviewed entries).

Member: UDP-glucose--hexose-1-phosphate uridylyltransferase (EC 2.7.7.12). Genes: galT (VF_A0353, Q5E0M3)
  alpha-D-galactose 1-phosphate + UDP-alpha-D-glucose = alpha-D-glucose 1-phosphate + UDP-alpha-D-galactose [RHEA:13989]
Member: UDP-glucose 4-epimerase (EC 5.1.3.2). Genes: galE (VF_A0352, Q5E0M4), VF_0201 (Q5E8F0)
  UDP-alpha-D-glucose = UDP-alpha-D-galactose [RHEA:22168]

Pathway: galactose metabolism (carbohydrate metabolism) in Aliivibrio fischeri ES114.
